A KEGG organism pathway
Organism: Streptomyces tubbatahanensis (Prokaryotes > Bacteria > Actinomycetota > Streptomyces)
Projected from a reference pathway through KEGG orthologs, so not all of it need apply to this organism.

[Reaction sequence 1 (genes listed for only part of it)]
Step 1: Tetrahydrofolate <=> 5,10-Methylenetetrahydrofolate. 5,10-Methylenetetrahydrofolate + Glycine + H2O <=> Tetrahydrofolate + L-Serine (R00945, EC 2.1.2.1). Catalysed by glycine hydroxymethyltransferase: MMF93_23740.
Step 2: 5,10-Methylenetetrahydrofolate <=> 5,10-Methenyltetrahydrofolate. 5,10-Methylenetetrahydrofolate + NADP+ <=> 5,10-Methenyltetrahydrofolate + NADPH (R01220, EC 1.5.1.5). Catalysed by methylenetetrahydrofolate dehydrogenase (NADP+) / methenyltetrahydrofolate cyclohydrolase: MMF93_20335.
Step 3: 5,10-Methenyltetrahydrofolate <=> 10-Formyltetrahydrofolate. 5,10-Methenyltetrahydrofolate + H2O <=> 10-Formyltetrahydrofolate + H+ (R01655, EC 3.5.4.9). Catalysed by methylenetetrahydrofolate dehydrogenase (NADP+) / methenyltetrahydrofolate cyclohydrolase: MMF93_20335.
Step 4: 10-Formyltetrahydrofolate <=> Tetrahydrofolate. Reaction R00943. No gene is listed for this step.

[Further reactions]
  5-Methyltetrahydrofolate <=> Tetrahydrofolate. 5-Methyltetrahydrofolate + L-Homocysteine <=> Tetrahydrofolate + L-Methionine (R00946, EC 2.1.1.13). Catalysed by 5-methyltetrahydrofolate--homocysteine methyltransferase: metH (MMF93_05895).
  Tetrahydrofolate <=> 5,10-Methylenetetrahydrofolate. [Protein]-S8-aminomethyldihydrolipoyllysine + Tetrahydrofolate <=> Dihydrolipoylprotein + 5,10-Methylenetetrahydrofolate + Ammonia (R04125, EC 2.1.2.10). Catalysed by glycine cleavage system T protein (aminomethyltransferase): gcvT (MMF93_23750).
  5,10-Methylenetetrahydrofolate <=> Dihydrofolate. dUMP + 5,10-Methylenetetrahydrofolate <=> Dihydrofolate + dTMP (R02101, EC 2.1.1.45). Catalysed by thymidylate synthase: MMF93_00950.
  5,10-Methylenetetrahydrofolate <=> Tetrahydrofolate. 5,10-Methylenetetrahydrofolate + dUMP + NADPH + H+ <=> Tetrahydrofolate + dTMP + NADP+ (R06613, EC 2.1.1.148). Catalysed by thymidylate synthase (FAD): thyX (MMF93_24935).
  5,10-Methylenetetrahydrofolate => 5-Methyltetrahydrofolate. 5-Methyltetrahydrofolate + NAD+ <=> 5,10-Methylenetetrahydrofolate + NADH + H+ (R07168, EC 1.5.1.54). Catalysed by methylenetetrahydrofolate reductase (NADH): metF (MMF93_08630).
  5,10-Methenyltetrahydrofolate => Folinic acid. Folinic acid <=> 5,10-Methenyltetrahydrofolate + H2O (R02300, EC 2.1.2.10). Catalysed by glycine cleavage system T protein (aminomethyltransferase): gcvT.
  Folinic acid => 5,10-Methenyltetrahydrofolate. ATP + Folinic acid + H+ <=> ADP + Orthophosphate + 5,10-Methenyltetrahydrofolate (R02301, EC 6.3.3.2). Catalysed by 5-formyltetrahydrofolate cyclo-ligase: MMF93_14090.
  5,10-Methenyltetrahydrofolate => Tetrahydrofolate. 5'-Phosphoribosylglycinamide + 5,10-Methenyltetrahydrofolate + H2O <=> 5'-Phosphoribosyl-N-formylglycinamide + Tetrahydrofolate (R04326, EC 2.1.2.2). Catalysed by phosphoribosylglycinamide formyltransferase 1: purN (MMF93_20305).
  10-Formyltetrahydrofolate => Tetrahydrofolate. 10-Formyltetrahydrofolate + H2O <=> Formate + Tetrahydrofolate (R00944, EC 3.5.1.10). Catalysed by formyltetrahydrofolate deformylase: purU (MMF93_14495).
  10-Formyltetrahydrofolate => Tetrahydrofolate. L-Methionyl-tRNA + 10-Formyltetrahydrofolate <=> Tetrahydrofolate + N-Formylmethionyl-tRNA (R03940, EC 2.1.2.9). Catalysed by methionyl-tRNA formyltransferase: fmt (MMF93_04990).
  10-Formyltetrahydrofolate <=> Tetrahydrofolate. 10-Formyltetrahydrofolate + 5'-Phosphoribosylglycinamide <=> Tetrahydrofolate + 5'-Phosphoribosyl-N-formylglycinamide (R04325, EC 2.1.2.2). Catalysed by phosphoribosylglycinamide formyltransferase 1: purN.
  10-Formyltetrahydrofolate <=> Tetrahydrofolate. 10-Formyltetrahydrofolate + 1-(5'-Phosphoribosyl)-5-amino-4-imidazolecarboxamide <=> Tetrahydrofolate + 1-(5'-Phosphoribosyl)-5-formamido-4-imidazolecarboxamide (R04560, EC 2.1.2.3). Catalysed by phosphoribosylaminoimidazolecarboxamide formyltransferase / IMP cyclohydrolase: purH (MMF93_20310).

Name of this pathway: One carbon pool by folate - Streptomyces tubbatahanensis
KEGG pathway stub00670
Class: Metabolism > Metabolism of cofactors and vitamins

[Modules complete in this genome]
  Methionine degradation (M00035)
  Cysteine biosynthesis, homocysteine + serine => cysteine (M00338)
  Glycine cleavage system (M00621)
